EMBL GEMs bacterium JKG1: NAD Metabolism
Organism: bacterium JKG1
5 reactions and 3 genes.
The model file names no subsystems; reactions are grouped by the subsystem or pathway that their identifiers have in BiGG, VMH, KEGG or MetaCyc, so a group may be only a fragment of its pathway.

1. Nicotinate-mononucleotide adenylyltransferase (NADS2), EC 6.3.5.1
   ATP + Deamino-NAD+ + L-Glutamine + H2O => AMP + L-Glutamate + H+ + NAD+ + Diphosphate  (cytosol)
   Genes: WP_026370473.1

2. Nicotinamide ribonucleotide phosphohydrolase (NMNHYD), EC 3.1.3.5
   H2O + NMN => Phosphate + N Ribosylnicotinamide C11H15N2O5  (cytosol)
   Genes: WP_029214704.1

3. Purine nucleoside phosphorylase (PNP), EC 2.4.2.1
   Phosphate + N Ribosylnicotinamide C11H15N2O5 <=> H+ + Nicotinamide + Alpha-D-Ribose 1-phosphate  (cytosol)
   Genes: WP_043097218.1

4. Nucleotide phosphatase (NP1), EC 2.4.2.1
   H+ + Nicotinate + Alpha-D-Ribose 1-phosphate => Phosphate + Nicotinate D-ribonucleoside  (cytosol)
   Genes: WP_043097218.1

5. Nicotinate D-ribonucleotide synthase (ATP) (NICRNS), EC 2.7.1.173
   ATP + Nicotinate D-ribonucleoside => ADP + H+ + Nicotinate D-ribonucleotide  (cytosol)
   Genes: WP_029214704.1

Genes: WP_026370473.1, WP_029214704.1, WP_043097218.1